Cellulose biosynthesis

Organism: Lolium perenne
Source: Plant Reactome R-LPR-1119314; GO: cellulose biosynthetic process (GO:0030244)

Inferred computationally, by protein orthology, from the curated rice pathway; names of forms and residue numbers follow that pathway's proteins.

Parent pathway: Carbohydrate metabolism

Steps:

(1) Cellulose synthase (UDP-forming)
Equation: UDP-Glc [cytosol] + (1,4-beta-D-glucan) [plant-type cell wall] -> UDP [cytosol] + (1,4-beta-D-glucan) [plant-type cell wall]
Enzyme or catalyst: cellulose synthase [plasma membrane], cellulose synthase (UDP-forming) activity (EC 2.4.1.12)
Where:
  UDP-Glc = UDP-alpha-D-glucose(2-)
  cellulose synthase = any of KYUSg_chr1.8395, LOC127312519, LOC127313873, LOC127343868, LOC127301524, LOC127299294, LOC127311613, LOC127331480, KYUSg_chr4.5696, KYUSg_chr1.16639

Participating genes (10): KYUSg_chr1.16639, KYUSg_chr1.8395, KYUSg_chr4.5696, LOC127299294, LOC127301524, LOC127311613, LOC127312519, LOC127313873, LOC127331480, LOC127343868